Guanine degradation in Fusarium subglutinans

Class: Purine metabolism. Proteins placed by automatic annotation (unreviewed entries).

Sub-pathway: xanthine from guanine
Step 1 of 1: guanine deaminase (EC 3.5.4.3). Genes: FSUBG_1601 (A0A8H5QBK8), FSUBG_7176 (A0A8H5V074)
  guanine + H2O + H(+) = xanthine + NH4(+) [RHEA:14665]
